Exchange and demand reactions in Oceanospirillum maris DSM 6286
Subsystem of EMBL GEMs Oceanospirillum maris DSM 6286, a genome-scale metabolic model of Oceanospirillum maris DSM 6286. It holds 127 reactions.

Boundary reactions, extracellular space, both ways: H2O; H+; D-Glycerate 2-phosphate; L-Leucine; 3 Hydroxyphenylacetic acid; 3-Phospho-D-glycerate; L-Alanine; 4-Hydroxy-L-threonine; Chloride; L-alanine-D-glutamate-meso-2,6-diaminoheptanedioate-D-alanine; 6-Phospho-D-gluconate; L-Arabinose; Acetoacetate; Acetaldehyde; Acetate; Choline; Cis-Aconitate; Phosphate; Ammonium; Adenine; L-Asparagine; L-Cysteine; D-Alanine; Glycine; Allantoin; D Arabinose; Fe3+; L-Lysine; Arsenite; Arsenate; Potassium; L-Proline; Methanol; Butyrate (n-C4:0); Benzoate; Calcium; Catechol; Choline sulfate; Citrate; Magnesium; Mn2+; Co2+; Zinc; Succinate; Formate; Oxalate; CO2; Cu2+; Cu+; O2; Decanoate (n-C10:0); Dodecanoate (n-C12:0); Dimethyl sulfide; Dimethyl sulfoxide; Deoxyribose; D-Galacturonate; Hexadecanoate (n-C16:0); Hexadecenoate (n-C16:1); Octadecanoate (n-C18:0); Octadecenoate (n-C18:1); Tetradecanoate (n-C14:0); Ethanolamine; Ethanol; H2; Fe2+; Enterochelin; Fe-enterobactin; Formamide; D-Fructose; Sn-Glycero-3-phosphoethanolamine; D-Glucuronate; Glycine betaine; Glycerol; 4-Amino-4-deoxy-L-arabinose modified core oligosaccharide lipid A (G. metallireducens, variant 1); Guanine; Hydrogen sulfide; Protoheme; L-Histidine; 4-Hydroxyphenylacetate; Hypoxanthine; Hexanoate (n-C6:0); Taurine; Isobutyrate; Isocitrate; L-Isoleucine; KDO(2)-lipid IV(A); L-Lactate; D-Mannose 1-phosphate; Melibiose; L-Methionine; Molybdate; Nitrite; Nitrate; Nitric oxide; Oxaloacetate; Undecaprenyl diphosphate galactose-rhamnose-mannose-abequose-acetyl; Octanoate (n-C8:0); Phenylacetic acid; Propionate (n-C3:0); Phenylpropanoate; L-Prolinylglycine; Putrescine; P-methyltoluene; Pyridoxine; Pyruvate; Sulfate; L-Tyrosine; L-Valine; Raffinose; Spermidine; Salmochelin-S4-Fe-III; Salmochelin-S4; Sulfite; Sulfur; Tetrathionate; Thymine; Toluene; Thiosulfate; Tetradecenoate (n-C14:1); Uracil.
Boundary reactions, cytosol, leaves the system: 2-Octaprenyl-6-hydroxyphenol; P-Cresol; 4-Hydroxy-benzyl alcohol; 5'-deoxyribose; Bis-molybdopterin guanine dinucleotide; Lipoate (protein bound); Siroheme.